# Terpenoid backbone biosynthesis - Pantoea phytobeneficialis
KEGG pathway ppho00900
Organism: Pantoea phytobeneficialis (Prokaryotes > Bacteria > Enterobacteria > Pantoea)
Genes are placed on KEGG's reference pathway by orthology. The organism may not use every step.
Class: Metabolism > Metabolism of terpenoids and polyketides

Terpenoids, also known as isoprenoids, are a large class of natural products consisting of isoprene (C5) units. There are two biosynthetic pathways, the mevalonate pathway and the non-mevalonate pathway or the MEP/DOXP pathway, for the terpenoid building blocks: isopentenyl diphosphate (IPP) and dimethylallyl diphosphate (DMAPP). The action of prenyltransferases then generates higher-order building blocks: geranyl diphosphate (GPP), farsenyl diphosphate (FPP), and geranylgeranyl diphosphate (GGPP), which are the precursors of monoterpenoids (C10), sesquiterpenoids (C15), and diterpenoids (C20), respectively. Condensation of these building blocks gives rise to the precursors of sterols (C30) and carotenoids (C40). The MEP/DOXP pathway is absent in higher animals and fungi, but in green plants the MEP/DOXP and mevalonate pathways co-exist in separate cellular compartments. The MEP/DOXP pathway, operating in the plastids, is responsible for the formation of essential oil monoterpenes and linalyl acetate, some sesquiterpenes, diterpenes, and carotenoids and phytol. The mevalonate pathway, operating in the cytosol, gives rise to triterpenes, sterols, and most sesquiterpenes.

C5 isoprenoid biosynthesis, non-mevalonate pathway (module M00096, complete in this genome):
1) D-Glyceraldehyde 3-phosphate + Pyruvate <=> 1-Deoxy-D-xylulose 5-phosphate. Pyruvate + D-Glyceraldehyde 3-phosphate <=> 1-Deoxy-D-xylulose 5-phosphate + CO2 (R05636, EC 2.2.1.7). Catalysed by 1-deoxy-D-xylulose-5-phosphate synthase: CTZ24_04780.
2) 1-Deoxy-D-xylulose 5-phosphate => 2-C-Methyl-D-erythritol 4-phosphate. 2-C-Methyl-D-erythritol 4-phosphate + NADP+ <=> 1-Deoxy-D-xylulose 5-phosphate + NADPH + H+ (R05688, EC 1.1.1.267). Catalysed by 1-deoxy-D-xylulose-5-phosphate reductoisomerase: CTZ24_03905.
3) 2-C-Methyl-D-erythritol 4-phosphate => 4-(Cytidine 5'-diphospho)-2-C-methyl-D-erythritol. 2-C-Methyl-D-erythritol 4-phosphate + CTP <=> 4-(Cytidine 5'-diphospho)-2-C-methyl-D-erythritol + Diphosphate (R05633, EC 2.7.7.60). Catalysed by 2-C-methyl-D-erythritol 4-phosphate cytidylyltransferase: CTZ24_13090.
4) 4-(Cytidine 5'-diphospho)-2-C-methyl-D-erythritol => 2-Phospho-4-(cytidine 5'-diphospho)-2-C-methyl-D-erythritol. 4-(Cytidine 5'-diphospho)-2-C-methyl-D-erythritol + ATP <=> 2-Phospho-4-(cytidine 5'-diphospho)-2-C-methyl-D-erythritol + ADP (R05634, EC 2.7.1.148). Catalysed by 4-diphosphocytidyl-2-C-methyl-D-erythritol kinase: CTZ24_16930.
5) 2-Phospho-4-(cytidine 5'-diphospho)-2-C-methyl-D-erythritol => 2-C-Methyl-D-erythritol 2,4-cyclodiphosphate. 2-Phospho-4-(cytidine 5'-diphospho)-2-C-methyl-D-erythritol <=> 2-C-Methyl-D-erythritol 2,4-cyclodiphosphate + CMP (R05637, EC 4.6.1.12). Catalysed by 2-C-methyl-D-erythritol 2,4-cyclodiphosphate synthase: CTZ24_13095.
6) 2-C-Methyl-D-erythritol 2,4-cyclodiphosphate => 1-Hydroxy-2-methyl-2-butenyl 4-diphosphate. 2-C-Methyl-D-erythritol 2,4-cyclodiphosphate + 2 Reduced ferredoxin <=> 1-Hydroxy-2-methyl-2-butenyl 4-diphosphate + H2O + 2 Oxidized ferredoxin (R08689, EC 1.17.7.1). Catalysed by (E)-4-hydroxy-3-methylbut-2-enyl-diphosphate synthase: CTZ24_13940. Alternatively: 1-Hydroxy-2-methyl-2-butenyl 4-diphosphate + H2O + Oxidized flavodoxin <=> 2-C-Methyl-D-erythritol 2,4-cyclodiphosphate + Reduced flavodoxin (R10859, EC 1.17.7.3). Catalysed by (E)-4-hydroxy-3-methylbut-2-enyl-diphosphate synthase: CTZ24_13940.
7) 1-Hydroxy-2-methyl-2-butenyl 4-diphosphate => Isopentenyl diphosphate. 1-Hydroxy-2-methyl-2-butenyl 4-diphosphate + 2 Reduced ferredoxin + 2 H+ <=> Isopentenyl diphosphate + 2 Oxidized ferredoxin + H2O (R05884, EC 1.17.7.4). Catalysed by 4-hydroxy-3-methylbut-2-en-1-yl diphosphate reductase: CTZ24_03295.
8) Isopentenyl diphosphate <=> Dimethylallyl diphosphate (R01123, EC 5.3.3.2). Catalysed by isopentenyl-diphosphate Delta-isomerase: CTZ24_06205.

C10-C20 isoprenoid biosynthesis, bacteria (module M00364, complete in this genome):
1) Dimethylallyl diphosphate + Isopentenyl diphosphate => Geranyl diphosphate. Dimethylallyl diphosphate + Isopentenyl diphosphate <=> Diphosphate + Geranyl diphosphate (R01658, EC 2.5.1.1). Catalysed by farnesyl diphosphate synthase: CTZ24_04785; geranylgeranyl diphosphate synthase, type II: CTZ24_20840.
2) Geranyl diphosphate + Isopentenyl diphosphate => trans,trans-Farnesyl diphosphate. Geranyl diphosphate + Isopentenyl diphosphate <=> Diphosphate + trans,trans-Farnesyl diphosphate (R02003, EC 2.5.1.10). Catalysed by farnesyl diphosphate synthase: CTZ24_04785; geranylgeranyl diphosphate synthase, type II: CTZ24_20840.
3) trans,trans-Farnesyl diphosphate + Isopentenyl diphosphate => Geranylgeranyl diphosphate. trans,trans-Farnesyl diphosphate + Isopentenyl diphosphate <=> Diphosphate + Geranylgeranyl diphosphate (R02061, EC 2.5.1.29). Catalysed by geranylgeranyl diphosphate synthase, type II: CTZ24_20840.

Further reactions:
* trans-Anhydromevalonate 5-phosphate => Isopentenyl phosphate. trans-Anhydromevalonate 5-phosphate <=> Isopentenyl phosphate + CO2 (R12895, EC 4.1.1.126). Catalysed by flavin prenyltransferase: CTZ24_12150, CTZ24_14830, CTZ24_16540, CTZ24_20805.
* 1-Hydroxy-2-methyl-2-butenyl 4-diphosphate => Dimethylallyl diphosphate. Dimethylallyl diphosphate + 2 Oxidized ferredoxin + H2O <=> 1-Hydroxy-2-methyl-2-butenyl 4-diphosphate + 2 Reduced ferredoxin + 2 H+ (R08210, EC 1.17.7.4). Catalysed by 4-hydroxy-3-methylbut-2-en-1-yl diphosphate reductase: CTZ24_03295.
* trans,trans-Farnesyl diphosphate => di-trans,poly-cis-Undecaprenyl diphosphate. trans,trans-Farnesyl diphosphate + 8 Isopentenyl diphosphate <=> di-trans,poly-cis-Undecaprenyl diphosphate + 8 Diphosphate (R06447, EC 2.5.1.31). Catalysed by undecaprenyl diphosphate synthase: CTZ24_03910.
* trans,trans-Farnesyl diphosphate => all-trans-Octaprenyl diphosphate. trans,trans-Farnesyl diphosphate + 5 Isopentenyl diphosphate <=> all-trans-Octaprenyl diphosphate + 5 Diphosphate (R09248, EC 2.5.1.90). Catalysed by octaprenyl-diphosphate synthase: CTZ24_02475.

Compounds on the reference map, across all species:
Pyruvate; Acetyl-CoA; D-Glyceraldehyde 3-phosphate; Isopentenyl diphosphate; Dimethylallyl diphosphate; Acetoacetyl-CoA; Geranyl diphosphate; Geranylgeranyl diphosphate; (S)-3-Hydroxy-3-methylglutaryl-CoA; (R)-Mevalonate; trans,trans-Farnesyl diphosphate; (R)-5-Phosphomevalonate; (2E,6E)-Farnesol; (R)-5-Diphosphomevalonate; all-trans-Hexaprenyl diphosphate; cis-1,4-Polyisoprene; 2-trans,6-trans-Farnesal; all-trans-Nonaprenyl diphosphate; all-trans-Octaprenyl diphosphate; all-trans-Heptaprenyl diphosphate; Protein C-terminal S-farnesyl-L-cysteine; di-trans,poly-cis-Undecaprenyl diphosphate; Protein C-terminal S-farnesyl-L-cysteine methyl ester; Phytyl diphosphate; ditrans,polycis-Polyprenyl diphosphate; Polyprenol; 2-C-Methyl-D-erythritol 4-phosphate; 4-(Cytidine 5'-diphospho)-2-C-methyl-D-erythritol; 2-Phospho-4-(cytidine 5'-diphospho)-2-C-methyl-D-erythritol; 1-Deoxy-D-xylulose 5-phosphate; 2-C-Methyl-D-erythritol 2,4-cyclodiphosphate; 1-Hydroxy-2-methyl-2-butenyl 4-diphosphate; Isoprene; 2-cis,6-trans-Farnesyl diphosphate; all-trans-Decaprenyl diphosphate; trans,octacis-Decaprenyl diphosphate; Farnesylcysteine; 2-cis,6-cis-Farnesyl diphosphate; tritrans,heptacis-Undecaprenyl diphosphate; trans,polycis-Polyprenyl diphosphate; S-Farnesyl protein; trans,trans-Farnesyl phosphate; Isopentenyl phosphate; (R)-Mevalonate 3-phosphate; (R)-Mevalonate 3,5-bisphosphate; trans-Anhydromevalonate 5-phosphate

Modules complete in this genome:
* C10-C20 isoprenoid biosynthesis, bacteria (M00364)
* C5 isoprenoid biosynthesis, non-mevalonate pathway (M00096)

Related pathways:
* Glycolysis / Gluconeogenesis; Ubiquinone and other terpenoid-quinone biosynthesis; Cysteine and methionine metabolism; Carotenoid biosynthesis
